Organism: Lotus japonicus
Source: MapMan bin assignment (PLAZA 5.0)

Subunit alpha (1):
Lj1g0002030

Subunit beta (2):
Lj6g0013122, Lj6g0005690

MapMan bin: Amino acid metabolism > biosynthesis > shikimate family > tryptophan > tryptophan synthase heterodimer
Identifier: 4.1.5.3.5
Parent bin: Amino acid metabolism > biosynthesis > shikimate family > tryptophan
Child terms with annotated genes: Amino acid metabolism > biosynthesis > shikimate family > tryptophan > tryptophan synthase heterodimer > subunit alpha (1); Amino acid metabolism > biosynthesis > shikimate family > tryptophan > tryptophan synthase heterodimer > subunit beta (2)
